Lanosterol biosynthesis in Zygosaccharomyces bailii CLIB 213

Class: Terpene metabolism. Proteins placed by automatic annotation (unreviewed entries).

Sub-pathway: lanosterol from farnesyl diphosphate
Step 1 of 3: squalene synthase (EC 2.5.1.21). Genes: BN860_00716g (A0A8J2T8U5)
  2 (2E,6E)-farnesyl diphosphate + NADPH + H(+) = squalene + 2 diphosphate + NADP(+) [RHEA:32295]
  2 (2E,6E)-farnesyl diphosphate + NADH + H(+) = squalene + 2 diphosphate + NAD(+) [RHEA:32299]
Step 2 of 3: squalene monooxygenase (EC 1.14.14.17). Genes: BN860_07976g (A0A8J2X6E3)
  squalene + reduced [NADPH--hemoprotein reductase] + O2 = (S)-2,3-epoxysqualene + oxidized [NADPH--hemoprotein reductase] + H2O + H(+) [RHEA:25282]
